A KEGG organism pathway
Organism: Acidipropionibacterium jensenii (Prokaryotes > Bacteria > Actinomycetota > Acidipropionibacterium)
Projected from a reference pathway through KEGG orthologs, so not all of it need apply to this organism.
Only part of this genome's gene assignments is listed here.

## Reaction sequence 1
1) Acetyl-CoA + Oxaloacetate <=> Citrate. Citrate + CoA <=> Acetyl-CoA + H2O + Oxaloacetate (R00351, EC 2.3.3.1). Catalysed by citrate synthase: C0Z10_05010, C0Z10_13225.
2) Citrate <=> Isocitrate. Citrate <=> cis-Aconitate + H2O (R01325, EC 4.2.1.3). Catalysed by aconitate hydratase A / 2-methylisocitrate dehydratase: acnA (C0Z10_07010). Then: Isocitrate <=> cis-Aconitate + H2O (R01900, EC 4.2.1.3). Catalysed by aconitate hydratase A / 2-methylisocitrate dehydratase: acnA. Alternatively: Citrate <=> Isocitrate (R01324, EC 4.2.1.3). Catalysed by aconitate hydratase A / 2-methylisocitrate dehydratase: acnA.
3) Isocitrate => 2-Oxoglutarate. Isocitrate + NADP+ <=> Oxalosuccinate + NADPH + H+ (R01899, EC 1.1.1.42). Catalysed by isocitrate dehydrogenase: C0Z10_03625. Then: Oxalosuccinate <=> 2-Oxoglutarate + CO2 (R00268, EC 1.1.1.42). Catalysed by isocitrate dehydrogenase: C0Z10_03625. Alternatively: Isocitrate + NADP+ <=> 2-Oxoglutarate + CO2 + NADPH + H+ (R00267, EC 1.1.1.42). Catalysed by isocitrate dehydrogenase: C0Z10_03625.
4) 2-Oxoglutarate + Enzyme N6-(lipoyl)lysine => [Dihydrolipoyllysine-residue succinyltransferase] S-succinyldihydrolipoyllysine. 2-Oxoglutarate + Thiamin diphosphate <=> 3-Carboxy-1-hydroxypropyl-ThPP + CO2 (R00621, EC 1.2.4.2). Catalysed by multifunctional 2-oxoglutarate metabolism enzyme: kgd (C0Z10_05645). Then: 3-Carboxy-1-hydroxypropyl-ThPP + Enzyme N6-(lipoyl)lysine <=> [Dihydrolipoyllysine-residue succinyltransferase] S-succinyldihydrolipoyllysine + Thiamin diphosphate (R03316, EC 1.2.4.2). Catalysed by multifunctional 2-oxoglutarate metabolism enzyme: kgd. Alternatively: 2-Oxoglutarate + Enzyme N6-(lipoyl)lysine <=> [Dihydrolipoyllysine-residue succinyltransferase] S-succinyldihydrolipoyllysine + CO2 (R01700, EC 1.2.4.2). Catalysed by multifunctional 2-oxoglutarate metabolism enzyme: kgd.
5) [Dihydrolipoyllysine-residue succinyltransferase] S-succinyldihydrolipoyllysine <=> Succinyl-CoA + Enzyme N6-(dihydrolipoyl)lysine. Succinyl-CoA + Enzyme N6-(dihydrolipoyl)lysine <=> CoA + [Dihydrolipoyllysine-residue succinyltransferase] S-succinyldihydrolipoyllysine (R02570, EC 2.3.1.61). Catalysed by multifunctional 2-oxoglutarate metabolism enzyme: kgd.
6) Enzyme N6-(dihydrolipoyl)lysine <=> Enzyme N6-(lipoyl)lysine. Enzyme N6-(dihydrolipoyl)lysine + NAD+ <=> Enzyme N6-(lipoyl)lysine + NADH + H+ (R07618, EC 1.8.1.4). Catalysed by dihydrolipoyl dehydrogenase: lpdA (C0Z10_06070).
Alternative to steps 4-5: 2-Oxoglutarate <=> Succinyl-CoA. 2 Reduced ferredoxin + Succinyl-CoA + CO2 + 2 H+ <=> 2 Oxidized ferredoxin + 2-Oxoglutarate + CoA (R01197, EC 1.2.7.11, 1.2.7.3). Catalysed by 2-oxoglutarate/2-oxoacid ferredoxin oxidoreductase subunit alpha: C0Z10_02870; 2-oxoglutarate/2-oxoacid ferredoxin oxidoreductase subunit beta: C0Z10_02865.
7) Succinyl-CoA <=> Succinate. ATP + Succinate + CoA <=> ADP + Orthophosphate + Succinyl-CoA (R00405, EC 6.2.1.5). Catalysed by succinyl-CoA synthetase alpha subunit: C0Z10_03550; succinyl-CoA synthetase beta subunit: C0Z10_03545. Alternatively: Succinyl-CoA + Acetate <=> Acetyl-CoA + Succinate (R10343, EC 2.8.3.18). Catalysed by succinyl-CoA:acetate CoA-transferase: C0Z10_10790.
8) Succinate <=> Fumarate. Quinone + Succinate <=> Hydroquinone + Fumarate (R02164, EC 1.3.5.1). Catalysed by succinate dehydrogenase flavoprotein subunit: sdhA (C0Z10_04920), sdhA (C0Z10_07505); succinate dehydrogenase iron-sulfur subunit: C0Z10_04925, C0Z10_07500; succinate dehydrogenase cytochrome b subunit: C0Z10_04915, C0Z10_07510.
9) Fumarate <=> (S)-Malate. (S)-Malate <=> Fumarate + H2O (R01082, EC 4.2.1.2). Catalysed by fumarate hydratase, class II: fumC (C0Z10_00525).
10) (S)-Malate <=> Oxaloacetate. (S)-Malate + NAD+ <=> Oxaloacetate + NADH + H+ (R00342, EC 1.1.1.37). Catalysed by malate dehydrogenase: C0Z10_03615.

## Reaction sequence 2
1) Pyruvate + Thiamin diphosphate => 2-(alpha-Hydroxyethyl)thiamine diphosphate. Pyruvate + Thiamin diphosphate <=> 2-(alpha-Hydroxyethyl)thiamine diphosphate + CO2 (R00014, EC 1.2.4.1). Catalysed by pyruvate dehydrogenase E1 component: aceE (C0Z10_07320).
2) 2-(alpha-Hydroxyethyl)thiamine diphosphate + Enzyme N6-(lipoyl)lysine <=> [Dihydrolipoyllysine-residue acetyltransferase] S-acetyldihydrolipoyllysine + Thiamin diphosphate (R03270, EC 1.2.4.1). Catalysed by pyruvate dehydrogenase E1 component: aceE.
3) [Dihydrolipoyllysine-residue acetyltransferase] S-acetyldihydrolipoyllysine <=> Acetyl-CoA + Enzyme N6-(dihydrolipoyl)lysine. Acetyl-CoA + Enzyme N6-(dihydrolipoyl)lysine <=> CoA + [Dihydrolipoyllysine-residue acetyltransferase] S-acetyldihydrolipoyllysine (R02569, EC 2.3.1.12). Catalysed by pyruvate dehydrogenase E2 component (dihydrolipoyllysine-residue acetyltransferase): sucB (C0Z10_08820).
Alternative to steps 1-3: Pyruvate => Acetyl-CoA. Pyruvate + CoA + NAD+ <=> Acetyl-CoA + CO2 + NADH + H+ (R00209, EC 1.2.1.104). Catalysed by pyruvate dehydrogenase E1 component: aceE; dihydrolipoyl dehydrogenase: lpdA; pyruvate dehydrogenase E2 component (dihydrolipoyllysine-residue acetyltransferase): sucB. Alternatively: 2 Reduced ferredoxin + Acetyl-CoA + CO2 + 2 H+ <=> 2 Oxidized ferredoxin + Pyruvate + CoA (R01196, EC 1.2.7.1, 1.2.7.11). Catalysed by 2-oxoglutarate/2-oxoacid ferredoxin oxidoreductase subunit alpha: C0Z10_02870; 2-oxoglutarate/2-oxoacid ferredoxin oxidoreductase subunit beta: C0Z10_02865; pyruvate-ferredoxin/flavodoxin oxidoreductase: nifJ (C0Z10_11765). Alternatively: Pyruvate + CoA + Oxidized flavodoxin <=> Acetyl-CoA + CO2 + Reduced flavodoxin (R10866, EC 1.2.8.1). Catalysed by pyruvate-ferredoxin/flavodoxin oxidoreductase: nifJ.
4) Enzyme N6-(dihydrolipoyl)lysine <=> Enzyme N6-(lipoyl)lysine. Reaction R07618 (lpdA), as in step 6 of reaction sequence 1.

The pathway described above: Citrate cycle (TCA cycle) - Acidipropionibacterium jensenii
KEGG pathway aji00020
Class: Metabolism > Carbohydrate metabolism

## Modules complete in this genome
Citrate cycle, first carbon oxidation, oxaloacetate => 2-oxoglutarate (M00010)
Citrate cycle, second carbon oxidation, 2-oxoglutarate => oxaloacetate (M00011)
Citrate cycle (TCA cycle, Krebs cycle) (M00009)
Pyruvate oxidation, pyruvate => acetyl-CoA (M00307)
